Organism: Nocardia flavorosea. Proteins placed by automatic annotation (unreviewed entries).

Other members. Genes: rfbD (HGA15_04260, A0A846YE07)

Pathway: dTDP-L-rhamnose biosynthesis (carbohydrate biosynthesis) in Nocardia flavorosea.
